Chagas disease - Phocoena phocoena (harbor porpoise)
KEGG pathway pphc05142
Organism: Phocoena phocoena (harbor porpoise) (Eukaryotes > Animals > Mammals > Artiodactyla)
Projected from a reference pathway through KEGG orthologs, so not all of it need apply to this organism.
Only part of this genome's gene assignments is listed here.
Class: Human Diseases > Infectious disease: parasitic

Trypanosoma cruzi is an intracellular protozoan parasite that causes Chagas disease, also called American trypanosomiasis. The parasite life cycle involves hematophagous reduviid bugs as vectors. Once parasites enter the host body, they invade diverse host cells including cardiomyocytes. Establishment of infection depends on various parasite molecules such as cruzipain, oligopeptidase B, and trans-sialidase that activate Ca2+ signaling. Internalized parasites escape from the parasitophorous vacuole using secreted pore-forming TcTOX molecule and replicate in the cytosol. Multiplied parasites eventually lyse infected host cells and are released in the circulation. During these events, the parasites manipulate host innate immunity and elicit cardiomyocyte hypertrophy. T lymphocyte responses are also disturbed.

## Interactions and regulation (reference wiring, genes placed by orthology)
* Key: -> activation, -| inhibition, => induced expression, =| repressed expression, --- binding, -+- dissociation, ..> indirect effect, -/- lost interaction, ... state change.
* TLR4 -> TICAM1 (indirect effect)
* TICAM1 => IFNB1; CCL5; 136138040 [CCL2] (indirect effect)
* IFNG -> IFNGR1/IFNGR2
* IFNGR1/IFNGR2 -> NOS2 (indirect effect)
* TNF -> TNFRSF1A
* TNFRSF1A -> NOS2 (indirect effect)
* the complex of TLR6 + TLR2 -> MYD88
* MYD88 -> IRAK1/IRAK4
* MYD88 -> NOS2 (indirect effect)
* IRAK1/IRAK4 -> TRAF6
* TRAF6 -> MAP2K4; IKBKG/CHUK/IKBKB (indirect effect)
* TRAF6 -> MAPK1/MAPK3; MAPK13 group (MAPK13, MAPK14, MAPK12, MAPK11) (phosphorylation, indirect effect)
* MAP2K4 -> MAPK9/MAPK10/MAPK8 (phosphorylation)
* MAPK9/MAPK10/MAPK8 -> FOS/JUN (phosphorylation)
* FOS/JUN => IFNB1; CCL5; 136138040 [CCL2]; TNF; IL12A/IL12B; IL6; CXCL8; 136138179 [CCL3]/136139089 [CCL3]
* MAPK13 group -> FOS/JUN
* MAPK13 group -> PPP2R1B group (PPP2R1B, PPP2R1A, PPP2R2B, PPP2R2C, PPP2R2A, PPP2R2D, PPP2CA, PPP2CB) (indirect effect)
* PPP2R1B group -| IRAK1/IRAK4 (dephosphorylation)
* MAPK1/MAPK3 -> FOS/JUN
* IKBKG/CHUK/IKBKB phosphorylates NFKBIA
* NFKBIA -+- NFKB1/RELA
* NFKB1/RELA -> PPP2R1B group
* NFKB1/RELA => IL1B
* 136128787 [TLR9] -> MYD88
* CALR -| C1QA/C1QB
* KNG1 -> BDKRB2
* BDKRB2 -> GNAQ/GNA11
* GNAQ/GNA11 -> PLCB2 group (PLCB2, PLCB3, PLCB1, PLCB4) (indirect effect)
* IL10 -| NOS2 (indirect effect)
* TGFB1/TGFB2/TGFB3 -| NOS2 (indirect effect)
* GNAI3 group (GNAI3, GNAI1, GNAI2, GNAO1) -> PLCB2 group (indirect effect)
* GNAS/GNAL/136134397 [GNAS] -> ADCY1 (indirect effect)
* PIK3R1 group (PIK3R1, PIK3R2, PIK3R3, PIK3CB, PIK3CA, PIK3CD) -> AKT1/AKT3/AKT2 via Phosphatidylinositol-3,4,5-trisphosphate
* FASLG -> FAS
* FAS -> FADD
* FADD -> CASP8
* FADD --- CFLAR
* CFLAR -| CASP8
* TNFRSF1A -> FADD (indirect effect)
* the complex of TGFBR1 + TGFBR2 -> SMAD2 (phosphorylation)
* SMAD2 => SERPINE1
* FAS -> CASP8 (indirect effect)
* CASP8 -> NFKBIA (indirect effect)
* NFKB1/RELA => IL2
* CD3D group (CD3D, CD3E, CD3G, CD247) -> CASP8 (indirect effect)

## Genes
* PIK3CB (136121894): phosphatidylinositol-4,5-bisphosphate 3-kinase catalytic subunit alpha/beta/delta [K00922; EC 2.7.1.153]
* PIK3CA (136122218): phosphatidylinositol-4,5-bisphosphate 3-kinase catalytic subunit alpha/beta/delta [K00922; EC 2.7.1.153]
* PIK3CD (136137001): phosphatidylinositol-4,5-bisphosphate 3-kinase catalytic subunit alpha/beta/delta [K00922; EC 2.7.1.153]
* FADD (136127066): FAS-associated death domain protein [K02373]
* NFKB1 (136123425): nuclear factor NF-kappa-B p105 subunit [K02580]
* PIK3R1 (136120986): phosphoinositide-3-kinase regulatory subunit alpha/beta/delta [K02649]
* PIK3R2 (136121133): phosphoinositide-3-kinase regulatory subunit alpha/beta/delta [K02649]
* PIK3R3 (136139988): phosphoinositide-3-kinase regulatory subunit alpha/beta/delta [K02649]
* TNF (136130037): (RefSeq) tumor necrosis factor [K03156]
* TNFRSF1A (136130956): (RefSeq) tumor necrosis factor receptor superfamily member 1A [K03158]
* TRAF6 (136126845): TNF receptor-associated factor 6 [K03175; EC 2.3.2.27]
* PPP2R1B (136126384): serine/threonine-protein phosphatase 2A regulatory subunit A [K03456]
* PPP2R1A (136140750): serine/threonine-protein phosphatase 2A regulatory subunit A [K03456]
* KNG1 (136121916): (RefSeq) kininogen-1 isoform X1 [K03898]
* BDKRB2 (136118988): bradykinin receptor B2 [K03916]
* SERPINE1 (136134334): plasminogen activator inhibitor 1 [K03982]
* C1QA (136136797): complement C1q subcomponent subunit A [K03986]
* C1QB (136134715): complement C1q subcomponent subunit B [K03987]
* C3 (136119981): complement component 3 [K03990]
* PPP2R2B (136121497): serine/threonine-protein phosphatase 2A regulatory subunit B [K04354]
* PPP2R2C (136123302): serine/threonine-protein phosphatase 2A regulatory subunit B [K04354]
* PPP2R2A (136124081): serine/threonine-protein phosphatase 2A regulatory subunit B [K04354]
* PPP2R2D (136136699): serine/threonine-protein phosphatase 2A regulatory subunit B [K04354]
* MAPK1 (136133325): mitogen-activated protein kinase 1/3 [K04371; EC 2.7.11.24]
* MAPK3 (136134400): mitogen-activated protein kinase 1/3 [K04371; EC 2.7.11.24]
* FOS (136117901): proto-oncogene protein c-fos [K04379]
* PPP2CA (136120683): serine/threonine-protein phosphatase 2A catalytic subunit [K04382; EC 3.1.3.16]
* PPP2CB (136141675): serine/threonine-protein phosphatase 2A catalytic subunit [K04382; EC 3.1.3.16]
* TGFBR2 (136128821): TGF-beta receptor type-2 [K04388; EC 2.7.11.30]
* FASLG (136130390): (RefSeq) tumor necrosis factor ligand superfamily member 6 isoform X1 [K04389]
* FAS (136136010): (RefSeq) tumor necrosis factor receptor superfamily member 6 [K04390]
* CASP8 (136125483): caspase 8 [K04398; EC 3.4.22.61]
* MAP2K4 (136138072): mitogen-activated protein kinase kinase 4 [K04430; EC 2.7.12.2]
* MAPK9 (136120654): mitogen-activated protein kinase 8/9/10 (c-Jun N-terminal kinase) [K04440; EC 2.7.11.24]
* MAPK10 (136123458): mitogen-activated protein kinase 8/9/10 (c-Jun N-terminal kinase) [K04440; EC 2.7.11.24]
* MAPK8 (136136253): mitogen-activated protein kinase 8/9/10 (c-Jun N-terminal kinase) [K04440; EC 2.7.11.24]
* MAPK13 (136129974): p38 MAP kinase [K04441; EC 2.7.11.24]
* MAPK14 (136129975): p38 MAP kinase [K04441; EC 2.7.11.24]
* MAPK12 (136131549): p38 MAP kinase [K04441; EC 2.7.11.24]
* MAPK11 (136131550): p38 MAP kinase [K04441; EC 2.7.11.24]
* JUN (136124869): transcription factor AP-1 [K04448]
* AKT1 (136118632): RAC serine/threonine-protein kinase [K04456; EC 2.7.11.1]
* AKT3 (136136354): RAC serine/threonine-protein kinase [K04456; EC 2.7.11.1]
* AKT2 (136141045): RAC serine/threonine-protein kinase [K04456; EC 2.7.11.1]
* CHUK (136136679): inhibitor of nuclear factor kappa-B kinase subunit alpha [K04467; EC 2.7.11.10]
* SMAD2 (136132964): mothers against decapentaplegic homolog 2 [K04500]
* IL1B (136134031): (RefSeq) interleukin-1 beta isoform X1 [K04519]
* GNAO1 (136140604): guanine nucleotide-binding protein G(o) subunit alpha [K04534]
* GNAI3 (136123316): guanine nucleotide-binding protein G(i) subunit alpha [K04630]
* GNAI1 (136128094): guanine nucleotide-binding protein G(i) subunit alpha [K04630]
* GNAI2 (136129120): guanine nucleotide-binding protein G(i) subunit alpha [K04630]
* GNAS (136134396): guanine nucleotide-binding protein G(s) subunit alpha [K04632]
* 136134397: guanine nucleotide-binding protein G(s) subunit alpha [K04632]
* GNAL (136132429): guanine nucleotide-binding protein G(olf) subunit alpha [K04633]
* GNAQ (136124484): guanine nucleotide-binding protein G(q) subunit alpha [K04634]
* GNA11 (136120669): guanine nucleotide-binding protein subunit alpha-11 [K04635]
* TGFBR1 (136124089): TGF-beta receptor type-1 [K04674; EC 2.7.11.30]
* IFNG (136130509): (RefSeq) interferon gamma [K04687]
* CFLAR (136126054): CASP8 and FADD-like apoptosis regulator [K04724]
* MYD88 (136129933): myeloid differentiation primary response protein MyD88 [K04729]
* IRAK1 (136142419): interleukin-1 receptor-associated kinase 1 [K04730; EC 2.7.11.1]
* IRAK4 (136131587): interleukin-1 receptor-associated kinase 4 [K04733; EC 2.7.11.1]
* NFKBIA (136117989): NF-kappa-B inhibitor alpha [K04734]
* RELA (136127446): transcription factor p65 [K04735]
* IFNGR1 (136132018): (RefSeq) interferon gamma receptor 1 [K05132]
* IFNGR2 (136122599): (RefSeq) interferon gamma receptor 2 [K05133]
* IL6 (136128097): (RefSeq) interleukin-6 isoform X1 [K05405]
* IL12A (136122922): (RefSeq) interleukin-12 subunit alpha [K05406]
* 136138179: C-C motif chemokine 3-like [K05408]
* 136139089: LOW QUALITY PROTEIN: C-C motif chemokine 3-like [K05408]
* IFNB1 (136124478): (RefSeq) interferon beta [K05415]
* IL12B (136119957): (RefSeq) interleukin-12 subunit beta [K05425]
* IL2 (136123467): (RefSeq) interleukin-2 [K05429]
* IL10 (136132219): (RefSeq) interleukin-10 [K05443]
* TICAM1 (136121262): toll-like receptor adapter molecule 1 [K05842]
* PLCB2 (136119099): phosphatidylinositol phospholipase C, beta [K05858; EC 3.1.4.11]
* PLCB3 (136127414): phosphatidylinositol phospholipase C, beta [K05858; EC 3.1.4.11]
* PLCB1 (136134846): phosphatidylinositol phospholipase C, beta [K05858; EC 3.1.4.11]
* PLCB4 (136135183): phosphatidylinositol phospholipase C, beta [K05858; EC 3.1.4.11]
* CD3D (136127267): T-cell surface glycoprotein CD3 delta chain [K06450]
* CD3E (136126498): T-cell surface glycoprotein CD3 epsilon chain [K06451]
* CD3G (136127186): T-cell surface glycoprotein CD3 gamma chain [K06452]
* CD247 (136142468): CD3Z antigen, zeta polypeptide [K06453]
* IKBKB (136141826): inhibitor of nuclear factor kappa-B kinase subunit beta [K07209; EC 2.7.11.10]
* IKBKG (136142403): inhibitor of nuclear factor kappa-B kinase subunit gamma [K07210]
* ADCY1 (136128092): adenylate cyclase 1 [K08041; EC 4.6.1.1]
* CALR (136119997): calreticulin [K08057]
* CXCL8 (136123330): (RefSeq) interleukin-8 [K10030]
* TLR2 (136123285): toll-like receptor 2 [K10159]
* TLR4 (136124689): toll-like receptor 4 [K10160]
* 136128787: toll-like receptor 9 [K10161]
* TLR6 (136123606): toll-like receptor 6 [K10169]
* CCL5 (136138190): (RefSeq) C-C motif chemokine 5 [K12499]
* NOS2 (136138061): nitric-oxide synthase, inducible [K13241; EC 1.14.13.39]
* TGFB1 (136141311): (RefSeq) transforming growth factor beta-1 proprotein isoform X1 [K13375]
* TGFB2 (136119939): (RefSeq) transforming growth factor beta-2 proprotein isoform X1 [K13376]
* TGFB3 (136119455): (RefSeq) transforming growth factor beta-3 proprotein [K13377]
* 136138040: C-C motif chemokine 2 [K14624]
